Cell Envelope Biosynthesis in Bergeriella denitrificans NBRC 102155
Subsystem of EMBL GEMs Bergeriella denitrificans NBRC 102155, a genome-scale metabolic model of Bergeriella denitrificans NBRC 102155. It holds 120 reactions and 32 genes.
The model file names no subsystems; reactions are grouped by the subsystem or pathway that their identifiers have in BiGG, VMH, KEGG or MetaCyc, so a group may be only a fragment of its pathway.

- Acetoacetyl-ACP + H+ + NADPH ⇌ (3R)-3-Hydroxyacyl-[acyl-carrier protein] + NADP+ in the cytosol. 3-oxoacyl-[acyl-carrier-protein] reductase (n-C4:0) (EC 1.1.1.100), encoded by WP_066080554.1.
- (3R)-3-Hydroxyacyl-[acyl-carrier protein] → But-2-enoyl-[acyl-carrier protein] + H2O in the cytosol. 3-hydroxyacyl-[acyl-carrier-protein] dehydratase (n-C4:0) (EC 4.2.1.58), encoded by WP_066081014.1.
- But-2-enoyl-[acyl-carrier protein] + H+ + NADH → Butyryl-ACP (n-C4:0ACP) + NAD+ in the cytosol. Enoyl-[acyl-carrier-protein] reductase (NADH) (n-C4:0) (EC 2.3.1.-), encoded by WP_066080705.1.
- Butyryl-ACP (n-C4:0ACP) + H+ + Malonyl-[acyl-carrier protein] → 3-Oxohexanoyl-[acyl-carrier protein] + Acyl carrier protein + CO2 in the cytosol. 3-oxoacyl-[acyl-carrier-protein] synthase (n-C6:0) (EC 2.3.1.86), encoded by WP_066076443.1 or WP_066079728.1 or WP_066081207.1.
- 3-Oxohexanoyl-[acyl-carrier protein] + H+ + NADPH ⇌ (R)-3-Hydroxyhexanoyl-[acyl-carrier protein] + NADP+ in the cytosol. 3-oxoacyl-[acyl-carrier-protein] reductase (n-C6:0) (EC 2.3.1.86), encoded by WP_066080554.1.
- (R)-3-Hydroxyhexanoyl-[acyl-carrier protein] → H2O + Trans-Hex-2-enoyl-[acyl-carrier protein] in the cytosol. 3-hydroxyacyl-[acyl-carrier-protein] dehydratase (n-C6:0) (EC 4.2.1.59), encoded by WP_066081014.1.
- H+ + NADH + Trans-Hex-2-enoyl-[acyl-carrier protein] → Hexanoyl-ACP (n-C6:0ACP) + NAD+ in the cytosol. Enoyl-[acyl-carrier-protein] reductase (NADH) (n-C6:0) (EC 2.3.1.-), encoded by WP_066080705.1.
- H+ + Hexanoyl-ACP (n-C6:0ACP) + Malonyl-[acyl-carrier protein] → 3-Oxooctanoyl-[acyl-carrier protein] + Acyl carrier protein + CO2 in the cytosol. 3-oxoacyl-[acyl-carrier-protein] synthase (n-C8:0) (EC 2.3.1.86), encoded by WP_066076443.1 or WP_066079728.1 or WP_066081207.1.
- 3-Oxooctanoyl-[acyl-carrier protein] + H+ + NADPH ⇌ (R)-3-Hydroxyoctanoyl-[acyl-carrier protein] + NADP+ in the cytosol. 3-oxoacyl-[acyl-carrier-protein] reductase (n-C8:0) (EC 2.3.1.86), encoded by WP_066080554.1.
- (R)-3-Hydroxyoctanoyl-[acyl-carrier protein] → H2O + Trans-Oct-2-enoyl-[acyl-carrier protein] in the cytosol. 3-hydroxyacyl-[acyl-carrier-protein] dehydratase (n-C8:0) (EC 4.2.1.59), encoded by WP_066081014.1.
- H+ + NADH + Trans-Oct-2-enoyl-[acyl-carrier protein] → NAD+ + Octanoyl-ACP (n-C8:0ACP) in the cytosol. Enoyl-[acyl-carrier-protein] reductase (NADH) (n-C8:0) (EC 2.3.1.-), encoded by WP_066080705.1.
- H+ + Malonyl-[acyl-carrier protein] + Octanoyl-ACP (n-C8:0ACP) → 3-Oxodecanoyl-[acyl-carrier protein] + Acyl carrier protein + CO2 in the cytosol. 3-oxoacyl-[acyl-carrier-protein] synthase (n-C10:0) (EC 2.3.1.86), encoded by WP_066076443.1 or WP_066079728.1 or WP_066081207.1.
- 3-Oxodecanoyl-[acyl-carrier protein] + H+ + NADPH ⇌ (R)-3-Hydroxydecanoyl-[acyl-carrier protein] + NADP+ in the cytosol. 3-oxoacyl-[acyl-carrier-protein] reductase (n-C10:0) (EC 2.3.1.86), encoded by WP_066080554.1.
- (R)-3-Hydroxydecanoyl-[acyl-carrier protein] → H2O + Trans-Dec-2-enoyl-[acyl-carrier protein] in the cytosol. 3-hydroxyacyl-[acyl-carrier-protein] dehydratase (n-C10:0) (EC 4.2.1.59), encoded by WP_066081014.1.
- H+ + NADH + Trans-Dec-2-enoyl-[acyl-carrier protein] → Decanoyl-ACP (n-C10:0ACP) + NAD+ in the cytosol. Enoyl-[acyl-carrier-protein] reductase (NADH) (n-C10:0) (EC 2.3.1.-), encoded by WP_066080705.1.
- Decanoyl-ACP (n-C10:0ACP) + H+ + Malonyl-[acyl-carrier protein] → 3-Oxododecanoyl-[acyl-carrier protein] + Acyl carrier protein + CO2 in the cytosol. 3-oxoacyl-[acyl-carrier-protein] synthase (n-C12:0) (EC 2.3.1.86), encoded by WP_066076443.1 or WP_066079728.1 or WP_066081207.1.
- 3-Oxododecanoyl-[acyl-carrier protein] + H+ + NADPH ⇌ (R)-3-Hydroxydodecanoyl-[acyl-carrier protein] + NADP+ in the cytosol. 3-oxoacyl-[acyl-carrier-protein] reductase (n-C12:0) (EC 2.3.1.86), encoded by WP_066080554.1.
- (R)-3-Hydroxydodecanoyl-[acyl-carrier protein] → H2O + Trans-Dodec-2-enoyl-[acyl-carrier protein] in the cytosol. 3-hydroxyacyl-[acyl-carrier-protein] dehydratase (n-C12:0) (EC 4.2.1.59), encoded by WP_066081014.1.
- H+ + NADH + Trans-Dodec-2-enoyl-[acyl-carrier protein] → Dodecanoyl-ACP (n-C12:0ACP) + NAD+ in the cytosol. Enoyl-[acyl-carrier-protein] reductase (NADH) (n-C12:0) (EC 2.3.1.-), encoded by WP_066080705.1.
- Dodecanoyl-ACP (n-C12:0ACP) + H+ + Malonyl-[acyl-carrier protein] → 3-Oxotetradecanoyl-[acyl-carrier protein] + Acyl carrier protein + CO2 in the cytosol. 3-oxoacyl-[acyl-carrier-protein] synthase (n-C14:0) (EC 2.3.1.86), encoded by WP_066076443.1 or WP_066079728.1 or WP_066081207.1.
- 3-Oxotetradecanoyl-[acyl-carrier protein] + H+ + NADPH ⇌ (R)-3-Hydroxytetradecanoyl-[acyl-carrier protein] + NADP+ in the cytosol. 3-oxoacyl-[acyl-carrier-protein] reductase (n-C14:0) (EC 2.3.1.86), encoded by WP_066080554.1.
- (R)-3-Hydroxytetradecanoyl-[acyl-carrier protein] → H2O + Trans-Tetradec-2-enoyl-[acyl-carrier protein] in the cytosol. 3-hydroxyacyl-[acyl-carrier-protein] dehydratase (n-C14:0) (EC 4.2.1.59), encoded by WP_066081014.1.
- H+ + NADH + Trans-Tetradec-2-enoyl-[acyl-carrier protein] → Myristoyl-ACP (n-C14:0ACP) + NAD+ in the cytosol. Enoyl-[acyl-carrier-protein] reductase (NADH) (n-C14:0) (EC 2.3.1.-), encoded by WP_066080705.1.
- H+ + Malonyl-[acyl-carrier protein] + Myristoyl-ACP (n-C14:0ACP) → 3-Oxohexadecanoyl-[acyl-carrier protein] + Acyl carrier protein + CO2 in the cytosol. 3-oxoacyl-[acyl-carrier-protein] synthase (n-C16:0) (EC 2.3.1.86), encoded by WP_066076443.1 or WP_066079728.1 or WP_066081207.1.
- 3-Oxohexadecanoyl-[acyl-carrier protein] + H+ + NADPH ⇌ R-3-hydroxypalmitoyl-[acyl-carrier protein] + NADP+ in the cytosol. 3-oxoacyl-[acyl-carrier-protein] reductase (n-C16:0) (EC 2.3.1.86), encoded by WP_066080554.1.
- R-3-hydroxypalmitoyl-[acyl-carrier protein] → H2O + Trans-Hexadec-2-enoyl-[acyl-carrier protein] in the cytosol. 3-hydroxyacyl-[acyl-carrier-protein] dehydratase (n-C16:0) (EC 4.2.1.59), encoded by WP_066081014.1.
- H+ + NADH + Trans-Hexadec-2-enoyl-[acyl-carrier protein] → NAD+ + Palmitoyl-ACP (n-C16:0ACP) in the cytosol. Enoyl-[acyl-carrier-protein] reductase (NADH) (n-C16:0) (EC 1.3.1.9), encoded by WP_066080705.1.
- H+ + Malonyl-[acyl-carrier protein] + Palmitoyl-ACP (n-C16:0ACP) → 3-Oxooctadecanoyl-[acyl-carrier protein] + Acyl carrier protein + CO2 in the cytosol. 3-oxoacyl-[acyl-carrier-protein] synthase (n-C18:0) (EC 2.3.1.41), encoded by WP_066076443.1 or WP_066079728.1 or WP_066081207.1.
- 3-Oxooctadecanoyl-[acyl-carrier protein] + H+ + NADPH ⇌ (R)-3-Hydroxyoctadecanoyl-[acyl-carrier protein] + NADP+ in the cytosol. 3-oxoacyl-[acyl-carrier-protein] reductase (n-C18:0) (EC 1.1.1.100), encoded by WP_066080554.1.
- (R)-3-Hydroxyoctadecanoyl-[acyl-carrier protein] → H2O + Trans-octadec-2-enoyl-[acyl-carrier protein] in the cytosol. 3-hydroxyacyl-[acyl-carrier-protein] dehydratase (n-C18:0) (EC 4.2.1.61), encoded by WP_066081014.1.
- H+ + NADH + Trans-octadec-2-enoyl-[acyl-carrier protein] → NAD+ + Octadecanoyl-ACP (n-C18:0ACP) in the cytosol. Enoyl-[acyl-carrier-protein] reductase (NADH) (n-C18:0) (EC 1.3.1.9), encoded by WP_066080705.1.
- H+ + NADPH + Trans-octadec-2-enoyl-[acyl-carrier protein] → NADP+ + Octadecanoyl-ACP (n-C18:0ACP) in the cytosol. Enoyl-[acyl-carrier-protein] reductase (NADPH) (n-C18:0) (EC 1.3.1.10), encoded by WP_066080705.1.
- Acyl carrier protein + ATP + Tetradecanoate (n-C14:0) → AMP + Myristoyl-ACP (n-C14:0ACP) + Diphosphate in the cytosol. Acyl-[acyl-carrier-protein] synthetase (n-C14:0) (EC 6.2.1.20), encoded by WP_066077458.1.
- Acyl carrier protein + ATP + Tetradecenoate (n-C14:1) → AMP + Diphosphate + Cis-tetradec-7-enoyl-[acyl-carrier protein] (n-C14:1) in the cytosol. Acyl-[acyl-carrier-protein] synthetase  (n-C14:1) (EC 6.2.1.20), encoded by WP_066077458.1.
- H+ + Malonyl-[acyl-carrier protein] + Cis-tetradec-7-enoyl-[acyl-carrier protein] (n-C14:1) → 3-oxo-cis-palm-9-eoyl-[acyl-carrier protein] + Acyl carrier protein + CO2 in the cytosol. 3-oxoacyl-[acyl-carrier-protein] synthase (n-C16:1) (EC 2.3.1.41), encoded by WP_066076443.1 or WP_066079728.1 or WP_066081207.1.
- 3-oxo-cis-palm-9-eoyl-[acyl-carrier protein] + H+ + NADPH → (R)-3-hydroxy-cis-palm-9-eoyl-[acyl-carrier protein] + NADP+ in the cytosol. 3-oxoacyl-[acyl-carrier-protein] reductase (n-C16:1) (EC 1.1.1.100), encoded by WP_066080554.1.
- (R)-3-hydroxy-cis-palm-9-eoyl-[acyl-carrier protein] → H2O + Trans-3-cis-9-palmitoleoyl-[acyl-carrier protein] in the cytosol. 3-hydroxyacyl-[acyl-carrier-protein] dehydratase (n-C16:1) (EC 4.2.1.61), encoded by WP_066081014.1.
- H+ + NADH + Trans-3-cis-9-palmitoleoyl-[acyl-carrier protein] → Cis-hexadec-9-enoyl-[acyl-carrier protein] (n-C16:1) + NAD+ in the cytosol. Enoyl-[acyl-carrier-protein] reductase (NADH) (n-C16:1) (EC 1.3.1.9), encoded by WP_066080705.1.
- H+ + Cis-hexadec-9-enoyl-[acyl-carrier protein] (n-C16:1) + Malonyl-[acyl-carrier protein] → 3-oxo-cis-vacc-11-enoyl-[acyl-carrier protein] + Acyl carrier protein + CO2 in the cytosol. 3-oxoacyl-[acyl-carrier-protein] synthase (n-C18:1) (EC 2.3.1.179), encoded by WP_066076443.1 or WP_066079728.1 or WP_066081207.1.
- 3-oxo-cis-vacc-11-enoyl-[acyl-carrier protein] + H+ + NADPH → (R)-3-hydroxy-cis-vacc-11-enoyl-[acyl-carrier protein] + NADP+ in the cytosol. 3-oxoacyl-[acyl-carrier-protein] reductase (n-C18:1) (EC 1.1.1.100), encoded by WP_066080554.1.
- (R)-3-hydroxy-cis-vacc-11-enoyl-[acyl-carrier protein] → H2O + Trans-3-cis-11-vacceoyl-[acyl-carrier protein] in the cytosol. 3-hydroxyacyl-[acyl-carrier-protein] dehydratase (n-C18:1) (EC 4.2.1.61), encoded by WP_066081014.1.
- H+ + NADH + Trans-3-cis-11-vacceoyl-[acyl-carrier protein] → NAD+ + Cis-octadec-11-enoyl-[acyl-carrier protein] (n-C18:1) in the cytosol. Enoyl-[acyl-carrier-protein] reductase (NADH) (n-C18:1) (EC 1.3.1.9), encoded by WP_066080705.1.
- H+ + NADPH + Trans-3-cis-11-vacceoyl-[acyl-carrier protein] → NADP+ + Cis-octadec-11-enoyl-[acyl-carrier protein] (n-C18:1) in the cytosol. Enoyl-[acyl-carrier-protein] reductase (NADPH) (n-C18:1) (EC 1.3.1.10), encoded by WP_066080705.1.
- Acyl carrier protein + ATP + Hexadecanoate (n-C16:0) → AMP + Palmitoyl-ACP (n-C16:0ACP) + Diphosphate in the cytosol. Acyl-[acyl-carrier-protein] synthetase  (n-C16:0) (EC 6.2.1.20), encoded by WP_066077458.1.
- Acyl carrier protein + ATP + Hexadecenoate (n-C16:1) → AMP + Cis-hexadec-9-enoyl-[acyl-carrier protein] (n-C16:1) + Diphosphate in the cytosol. Acyl-[acyl-carrier-protein] synthetase  (n-C16:1), encoded by WP_066077458.1.
- Acyl carrier protein + ATP + Octadecenoate (n-C18:1) → AMP + Cis-octadec-11-enoyl-[acyl-carrier protein] (n-C18:1) + Diphosphate in the cytosol. Acyl-[acyl-carrier-protein] synthetase  (n-C18:1), encoded by WP_066077458.1.
- Acyl carrier protein + ATP + Octadecanoate (n-C18:0) → AMP + Octadecanoyl-ACP (n-C18:0ACP) + Diphosphate in the cytosol. Acyl-[acyl-carrier-protein] synthetase  (n-C18:0) (EC 6.2.1.20), encoded by WP_066077458.1.
- Acyl carrier protein + ATP + Dodecanoate (n-C12:0) → AMP + Dodecanoyl-ACP (n-C12:0ACP) + Diphosphate in the cytosol. Acyl-[acyl-carrier-protein] synthetase  (n-C12:0) (EC 6.2.1.), encoded by WP_066077458.1.
- Acyl carrier protein + ATP + Decanoate (n-C10:0) → AMP + Decanoyl-ACP (n-C10:0ACP) + Diphosphate in the cytosol. Acyl-[acyl-carrier-protein] synthetase  (n-C10:0) (EC 6.2.1.20), encoded by WP_066077458.1.
- Acyl carrier protein + ATP + Octanoate (n-C8:0) → AMP + Octanoyl-ACP (n-C8:0ACP) + Diphosphate in the cytosol. Acyl-[acyl-carrier-protein] synthetase  (n-C8:0) (EC 6.2.1.), encoded by WP_066077458.1.
- H+ + NADPH + Trans-3-cis-9-palmitoleoyl-[acyl-carrier protein] → Cis-hexadec-9-enoyl-[acyl-carrier protein] (n-C16:1) + NADP+ in the cytosol. Enoyl-[acyl-carrier-protein] reductase (NADPH) (n-C16:1) (EC 1.3.1.10), encoded by WP_066080705.1.
- H+ + NADPH + Trans-Hexadec-2-enoyl-[acyl-carrier protein] → NADP+ + Palmitoyl-ACP (n-C16:0ACP) in the cytosol. Enoyl-[acyl-carrier-protein] reductase (NADPH) (n-C16:0) (EC 1.3.1.10), encoded by WP_066080705.1.
- H+ + NADPH + Trans-Tetradec-2-enoyl-[acyl-carrier protein] → Myristoyl-ACP (n-C14:0ACP) + NADP+ in the cytosol. Enoyl-[acyl-carrier-protein] reductase (NADPH) (n-C14:0) (EC 2.3.1.86), encoded by WP_066080705.1.
- H+ + NADPH + Trans-Dodec-2-enoyl-[acyl-carrier protein] → Dodecanoyl-ACP (n-C12:0ACP) + NADP+ in the cytosol. Enoyl-[acyl-carrier-protein] reductase (NADPH) (n-C12:0) (EC 2.3.1.86), encoded by WP_066080705.1.
- H+ + NADPH + Trans-Dec-2-enoyl-[acyl-carrier protein] → Decanoyl-ACP (n-C10:0ACP) + NADP+ in the cytosol. Enoyl-[acyl-carrier-protein] reductase (NADPH) (n-C10:0) (EC 2.3.1.86), encoded by WP_066080705.1.
- Trans-Dec-2-enoyl-[acyl-carrier protein] ⇌ Cis-dec-3-enoyl-[acyl-carrier protein] (n-C10:1) in the cytosol. Trans-2-decenoyl-ACP isomerase, no gene assigned.
- Cis-dec-3-enoyl-[acyl-carrier protein] (n-C10:1) + H+ + Malonyl-[acyl-carrier protein] → 3-oxo-cis-dodec-5-enoyl-[acyl-carrier protein] + Acyl carrier protein + CO2 in the cytosol. 3-oxoacyl-[acyl-carrier-protein] synthase (n-C12:1) (EC 2.3.1.41), encoded by WP_066076443.1 or WP_066079728.1 or WP_066081207.1.
- 3-oxo-cis-dodec-5-enoyl-[acyl-carrier protein] + H+ + NADPH → (R)-3-hydroxy-cis-dodec-5-enoyl-[acyl-carrier protein] + NADP+ in the cytosol. 3-oxoacyl-[acyl-carrier-protein] reductase (n-C12:1) (EC 1.1.1.100), encoded by WP_066080554.1.
- (R)-3-hydroxy-cis-dodec-5-enoyl-[acyl-carrier protein] → H2O + Trans-3-cis-5-dodecenoyl-[acyl-carrier protein] in the cytosol. 3-hydroxyacyl-[acyl-carrier-protein] dehydratase (n-C12:1) (EC 4.2.1.61), encoded by WP_066081014.1.
- H+ + NADH + Trans-3-cis-5-dodecenoyl-[acyl-carrier protein] → Cis-dodec-5-enoyl-[acyl-carrier protein] (n-C12:1) + NAD+ in the cytosol. Enoyl-[acyl-carrier-protein] reductase (NADH) (n-C12:1) (EC 1.3.1.9), encoded by WP_066080705.1.
- Cis-dodec-5-enoyl-[acyl-carrier protein] (n-C12:1) + H+ + Malonyl-[acyl-carrier protein] → 3-oxo-cis-myristol-7-eoyl-[acyl-carrier protein] + Acyl carrier protein + CO2 in the cytosol. 3-oxoacyl-[acyl-carrier-protein] synthase (n-C14:1) (EC 2.3.1.41), encoded by WP_066076443.1 or WP_066079728.1 or WP_066081207.1.
- 3-oxo-cis-myristol-7-eoyl-[acyl-carrier protein] + H+ + NADPH → (R)-3-hydroxy-cis-myristol-7-eoyl-[acyl-carrier protein] + NADP+ in the cytosol. 3-oxoacyl-[acyl-carrier-protein] reductase (n-C14:1) (EC 1.1.1.100), encoded by WP_066080554.1.
- (R)-3-hydroxy-cis-myristol-7-eoyl-[acyl-carrier protein] → H2O + Trans-3-cis-7-myristoleoyl-[acyl-carrier protein] in the cytosol. 3-hydroxyacyl-[acyl-carrier-protein] dehydratase (n-C14:1) (EC 4.2.1.61), encoded by WP_066081014.1.
- H+ + NADH + Trans-3-cis-7-myristoleoyl-[acyl-carrier protein] → NAD+ + Cis-tetradec-7-enoyl-[acyl-carrier protein] (n-C14:1) in the cytosol. Enoyl-[acyl-carrier-protein] reductase (NADH) (n-C14:1) (EC 1.3.1.9), encoded by WP_066080705.1.
- H+ + NADPH + Trans-3-cis-7-myristoleoyl-[acyl-carrier protein] → NADP+ + Cis-tetradec-7-enoyl-[acyl-carrier protein] (n-C14:1) in the cytosol. Enoyl-[acyl-carrier-protein] reductase (NADPH) (n-C14:1) (EC 1.3.1.10), encoded by WP_066080705.1.
- H+ + NADPH + Trans-3-cis-5-dodecenoyl-[acyl-carrier protein] → Cis-dodec-5-enoyl-[acyl-carrier protein] (n-C12:1) + NADP+ in the cytosol. Enoyl-[acyl-carrier-protein] reductase (NADPH) (n-C12:1) (EC 1.3.1.10), encoded by WP_066080705.1.
- H+ + NADPH + Trans-Oct-2-enoyl-[acyl-carrier protein] → NADP+ + Octanoyl-ACP (n-C8:0ACP) in the cytosol. Enoyl-[acyl-carrier-protein] reductase (NADPH) (n-C8:0) (EC 2.3.1.86), encoded by WP_066080705.1.
- H+ + NADPH + Trans-Hex-2-enoyl-[acyl-carrier protein] → Hexanoyl-ACP (n-C6:0ACP) + NADP+ in the cytosol. Enoyl-[acyl-carrier-protein] reductase (NADPH) (n-C6:0) (EC 2.3.1.86), encoded by WP_066080705.1.
- But-2-enoyl-[acyl-carrier protein] + H+ + NADPH → Butyryl-ACP (n-C4:0ACP) + NADP+ in the cytosol. Enoyl-[acyl-carrier-protein] reductase (NADPH) (n-C4:0) (EC 2.3.1.86), encoded by WP_066080705.1.
- 2 D-Alanine + ATP ⇌ ADP + D-Alanyl-D-alanine + H+ + Phosphate in the cytosol. D-alanine-D-alanine ligase (reversible) (EC 6.3.2.4), encoded by WP_066077003.1.
- D-Alanyl-D-alanine + ATP + UDP-N-acetylmuramoyl-L-alanyl-D-gamma-glutamyl-meso-2,6-diaminopimelate → ADP + H+ + Phosphate + UDP-N-acetylmuramoyl-L-alanyl-D-glutamyl-meso-2,6-diaminopimeloyl-D-alanyl-D-alanine in the cytosol. UDP-N-acetylmuramoyl-L-alanyl-D-glutamyl-meso-2,6-diaminopimeloyl-D-alanyl-D-alanine synthetase (EC 6.3.2.10), encoded by WP_066080477.1.
- Undecaprenyl phosphate + UDP-N-acetylmuramoyl-L-alanyl-D-glutamyl-meso-2,6-diaminopimeloyl-D-alanyl-D-alanine → Undecaprenyl-diphospho-N-acetylmuramoyl-L-alanyl-D-glutamyl-meso-2,6-diaminopimeloyl-D-alanyl-D-alanine + UMP in the cytosol. Phospho-N-acetylmuramoyl-pentapeptide-transferase (meso-2,6-diaminopimelate) (EC 2.7.8.13), encoded by WP_066081254.1.
- UDP-N-acetyl-D-glucosamine + Undecaprenyl-diphospho-N-acetylmuramoyl-L-alanyl-D-glutamyl-meso-2,6-diaminopimeloyl-D-alanyl-D-alanine → H+ + Undecaprenyl-diphospho-N-acetylmuramoyl-(N-acetylglucosamine)-L-ala-D-glu-meso-2,6-diaminopimeloyl-D-ala-D-ala + UDP in the cytosol. UDP-N-acetylglucosamine-N-acetylmuramyl-(pentapeptide)pyrophosphoryl-undecaprenol N-acetylglucosamine transferase (EC 2.4.1.227), encoded by WP_066077072.1.
- ATP [cytosol] + CoA [cytosol] + Decanoate (n-C10:0) [periplasm] + H+ [periplasm] → AMP [cytosol] + Decanoyl-CoA (n-C10:0CoA) [cytosol] + H+ [cytosol] + Diphosphate [cytosol]. Fatty-acid-CoA ligase (decanoate transport via vectoral Co-A coupling), encoded by WP_066079740.1.
- Decanoyl-CoA (n-C10:0CoA) + H2O → CoA + Decanoate (n-C10:0) + H+ in the cytosol. Fatty-acid-CoA thioesterase (decanoate) (EC 3.1.2.2), no gene assigned.
- ATP [cytosol] + CoA [cytosol] + Dodecanoate (n-C12:0) [periplasm] + H+ [periplasm] → AMP [cytosol] + Dodecanoyl-CoA (n-C12:0CoA) [cytosol] + H+ [cytosol] + Diphosphate [cytosol]. Fatty-acid-CoA ligase (dodecanoate transport via vectoral Co-A coupling), encoded by WP_066079740.1.
- ATP [cytosol] + CoA [cytosol] + H+ [periplasm] + Tetradecanoate (n-C14:0) [periplasm] → AMP [cytosol] + H+ [cytosol] + Diphosphate [cytosol] + Tetradecanoyl-CoA (n-C14:0CoA) [cytosol]. Fatty-acid-CoA ligase (tetradecanoate transport via vectoral Co-A coupling), encoded by WP_066079740.1.
- H2O + Tetradecanoyl-CoA (n-C14:0CoA) → CoA + H+ + Tetradecanoate (n-C14:0) in the cytosol. Fatty-acid-CoA thioesterase (tetradecanoate) (EC 3.1.2.2), encoded by WP_066080611.1.
- ATP [cytosol] + CoA [cytosol] + H+ [periplasm] + Tetradecenoate (n-C14:1) [periplasm] → AMP [cytosol] + H+ [cytosol] + Diphosphate [cytosol] + Tetradecenoyl-CoA (n-C14:1CoA) [cytosol]. Fatty-acid-CoA ligase (tetradecenoate transport via vectoral Co-A coupling), encoded by WP_066079740.1.
- H2O + Tetradecenoyl-CoA (n-C14:1CoA) → CoA + H+ + Tetradecenoate (n-C14:1) in the cytosol. Fatty-acid-CoA thioesterase (tetradecenoate), no gene assigned.
- ATP [cytosol] + CoA [cytosol] + H+ [periplasm] + Hexadecanoate (n-C16:0) [periplasm] → AMP [cytosol] + H+ [cytosol] + Palmitoyl-CoA (n-C16:0CoA) [cytosol] + Diphosphate [cytosol]. Fatty-acid-CoA ligase (hexadecanoate transport via vectoral Co-A coupling), encoded by WP_066079740.1.
- H2O + Palmitoyl-CoA (n-C16:0CoA) → CoA + H+ + Hexadecanoate (n-C16:0) in the cytosol. Fatty-acid-CoA thioesterase (hexadecanoate) (EC 3.1.2.22), encoded by WP_066080611.1.
- ATP [cytosol] + CoA [cytosol] + H+ [periplasm] + Hexadecenoate (n-C16:1) [periplasm] → AMP [cytosol] + H+ [cytosol] + Hexadecenoyl-CoA (n-C16:1CoA) [cytosol] + Diphosphate [cytosol]. Fatty-acid-CoA ligase (hexadecenoate transport via vectoral Co-A coupling), encoded by WP_066079740.1.
- H2O + Hexadecenoyl-CoA (n-C16:1CoA) → CoA + H+ + Hexadecenoate (n-C16:1) in the cytosol. Fatty-acid-CoA thioesterase (hexadecenoate), encoded by WP_066080611.1.
- ATP [cytosol] + CoA [cytosol] + H+ [periplasm] + Octadecanoate (n-C18:0) [periplasm] → AMP [cytosol] + H+ [cytosol] + Diphosphate [cytosol] + Stearoyl-CoA (n-C18:0CoA) [cytosol]. Fatty-acid-CoA ligase (octadecanoate transport via vectoral Co-A coupling), encoded by WP_066079740.1.
- H2O + Stearoyl-CoA (n-C18:0CoA) → CoA + H+ + Octadecanoate (n-C18:0) in the cytosol. Fatty-acid-CoA thioesterase (octadecanoate) (EC 3.1.2.2), no gene assigned.
- ATP [cytosol] + CoA [cytosol] + H+ [periplasm] + Octadecenoate (n-C18:1) [periplasm] → AMP [cytosol] + H+ [cytosol] + Octadecenoyl-CoA (n-C18:1CoA) [cytosol] + Diphosphate [cytosol]. Fatty-acid-CoA ligase (octadecenoate transport via vectoral Co-A coupling), encoded by WP_066079740.1.
- H2O + Octadecenoyl-CoA (n-C18:1CoA) → CoA + H+ + Octadecenoate (n-C18:1) in the cytosol. Fatty-acid-CoA thioesterase (octadecenoate), no gene assigned.
- ATP [cytosol] + CoA [cytosol] + H+ [periplasm] + Hexanoate (n-C6:0) [periplasm] → AMP [cytosol] + H+ [cytosol] + Hexanoyl-CoA (n-C6:0CoA) [cytosol] + Diphosphate [cytosol]. Fatty-acid-CoA ligase (hexanoate transport via vectoral Co-A coupling), encoded by WP_066079740.1.
- H2O + Hexanoyl-CoA (n-C6:0CoA) → CoA + H+ + Hexanoate (n-C6:0) in the cytosol. Fatty-acid-CoA thioesterase (hexanoate), no gene assigned.
- ATP [cytosol] + CoA [cytosol] + H+ [periplasm] + Octanoate (n-C8:0) [periplasm] → AMP [cytosol] + H+ [cytosol] + Octanoyl-CoA (n-C8:0CoA) [cytosol] + Diphosphate [cytosol]. Fatty-acid-CoA ligase (octanoate transport via vectoral Co-A coupling), encoded by WP_066079740.1.
- H2O + Octanoyl-CoA (n-C8:0CoA) → CoA + H+ + Octanoate (n-C8:0) in the cytosol. Fatty-acid-CoA thioesterase (octanoate), no gene assigned.
- Acetyl-CoA + D-Glucosamine 1-phosphate → N-Acetyl-D-glucosamine 1-phosphate + CoA + H+ in the cytosol. Glucosamine-1-phosphate N-acetyltransferase (EC 2.3.1.157), encoded by WP_066079284.1 or WP_066080834.1.
- N-Acetyl-D-glucosamine 1-phosphate + H+ + UTP → Diphosphate + UDP-N-acetyl-D-glucosamine in the cytosol. UDP-N-acetylglucosamine diphosphorylase (EC 2.7.7.23), encoded by WP_066079284.1 or WP_066080834.1.
- Phosphoenolpyruvate + UDP-N-acetyl-D-glucosamine → Phosphate + UDP-N-acetyl-3-O-(1-carboxyvinyl)-D-glucosamine in the cytosol. UDP-N-acetylglucosamine 1-carboxyvinyltransferase (EC 2.5.1.7), encoded by WP_066076686.1.
- H+ + NADPH + UDP-N-acetyl-3-O-(1-carboxyvinyl)-D-glucosamine → NADP+ + UDP-N-acetylmuramate in the cytosol. UDP-N-acetylenolpyruvoylglucosamine reductase (EC 1.3.1.98), encoded by WP_066079907.1.
- L-Alanine + ATP + UDP-N-acetylmuramate → ADP + H+ + Phosphate + UDP-N-acetylmuramoyl-L-alanine in the cytosol. UDP-N-acetylmuramoyl-L-alanine synthetase (EC 6.3.2.8), encoded by WP_066077008.1.
- ATP + D-Glutamate + UDP-N-acetylmuramoyl-L-alanine → ADP + H+ + Phosphate + UDP-N-acetylmuramoyl-L-alanyl-D-glutamate in the cytosol. UDP-N-acetylmuramoyl-L-alanyl-D-glutamate synthetase (EC 6.3.2.9), encoded by WP_066077076.1.
- Meso-2,6-Diaminoheptanedioate + ATP + UDP-N-acetylmuramoyl-L-alanyl-D-glutamate → ADP + H+ + Phosphate + UDP-N-acetylmuramoyl-L-alanyl-D-gamma-glutamyl-meso-2,6-diaminopimelate in the cytosol. UDP-N-acetylmuramoyl-L-alanyl-D-glutamyl-meso-2,6-diaminopimelate synthetase (EC 6.3.2.13), encoded by WP_066076471.1.
- CTP + D-Glucose 1-phosphate + H+ ⇌ Diphosphate + CDP-glucose in the cytosol. Alpha-D-glucose cytidylyltransferase (EC 2.7.7.33), no gene assigned.
- CDP-glucose → H2O + CDP-4-dehydro-6-deoxy-D-glucose in the cytosol. CDP glucose 4 6 dehydratase (EC 4.2.1.45), no gene assigned.
- H+ + NADH + CDP-4-dehydro-6-deoxy-D-glucose → H2O + NAD+ + CDP-4-dehydro-3-6-dideoxy-D-glucose in the cytosol. CDP 4 dehydro 6 deoxyglucose reductase, no gene assigned.
- H+ + NADH + CDP-4-dehydro-3-6-dideoxy-D-glucose → NAD+ + CDP-abequose in the cytosol. CDP abequose synthase, no gene assigned.
- CDP-abequose + Undecaprenyl diphosphate galactose-rhamnose-mannose → CDP + H+ + Undecaprenyl diphosphate galactose-rhamnose-mannose-abequose in the cytosol. Abequosyl transferase, no gene assigned.
- Acetyl-CoA + Undecaprenyl diphosphate galactose-rhamnose-mannose-abequose → CoA + Undecaprenyl diphosphate galactose-rhamnose-mannose-abequose-acetyl in the cytosol. O-antigen Acetyl-Transferase, no gene assigned.
- DTTP + D-Glucose 1-phosphate + H+ → DTDPglucose + Diphosphate in the cytosol. Glucose-1-phosphate thymidylyltransferase (EC 2.7.7.24), encoded by WP_066081231.1.
- DTDPglucose → DTDP-4-dehydro-6-deoxy-D-glucose + H2O in the cytosol. DTDPglucose 4,6-dehydratase (EC 4.2.1.46), encoded by WP_066079861.1.
- DTDP-4-dehydro-6-deoxy-D-glucose → DTDP-4-dehydro-6-deoxy-L-mannose in the cytosol. DTDP-4-dehydrorhamnose 3,5-epimerase (EC 5.1.3.13), encoded by WP_066081226.1.
- DTDP-4-dehydro-6-deoxy-L-mannose + H+ + NADPH → DTDP-L-rhamnose + NADP+ in the cytosol. DTDP-4-dehydrorhamnose reductase (EC 1.1.1.133), encoded by WP_066080435.1.
- DTDP-L-rhamnose + Undecaprenyl diphosphate galactose → DTDP + H+ + Undecaprenyl diphosphate galactose-rhamnose in the cytosol. Rhamnosyl transferase, no gene assigned.
- GDP-D-mannose + Undecaprenyl diphosphate galactose-rhamnose → GDP + H+ + Undecaprenyl diphosphate galactose-rhamnose-mannose in the cytosol. Mannosyl transferase, no gene assigned.
- D-Glucose 1-phosphate + H+ + UTP → Diphosphate + UDPglucose in the cytosol. UTP-glucose-1-phosphate uridylyltransferase (irreversible) (EC 2.7.7.9), encoded by WP_066076625.1.
- H2O + 2 NAD+ + UDPglucose → 3 H+ + 2 NADH + UDP-D-glucuronate in the cytosol. UDPglucose 6-dehydrogenase (EC 1.1.1.22), encoded by WP_066077802.1.
- GDP-D-mannose + H2O → GMP + 2 H+ + D-Mannose 1-phosphate in the cytosol. GDP-mannose phyrophosphatase (EC 3.6.1.21), no gene assigned.
- D-Fructose 6-phosphate + L-Glutamine → D-Glucosamine 6-phosphate + L-Glutamate in the cytosol. Glutamine-fructose-6-phosphate transaminase (EC 2.6.1.16), encoded by WP_066079165.1.
- D-Glucosamine 1-phosphate ⇌ D-Glucosamine 6-phosphate in the cytosol. Phosphoglucosamine mutase (EC 5.4.2.10), encoded by WP_066080566.1.
- D-Glutamate ⇌ L-Glutamate in the cytosol. Glutamate racemase (EC 5.1.1.3), encoded by WP_066077601.1.
- H2O + 1D-myo-Inositol 1-phosphate → Myo-Inositol + Phosphate in the cytosol. Myo-inositol 1-phosphatase (EC 3.1.3.25), encoded by WP_066077451.1 or WP_066078290.1.
- H2O + Undecaprenyl diphosphate → H+ + Phosphate + Undecaprenyl phosphate in the cytosol. Undecaprenyl-diphosphatase, encoded by WP_066080780.1.
- 2 H+ + Undecaprenyl phosphate + UDPgalactose → UMP + Undecaprenyl diphosphate galactose in the cytosol. Undecaprenol-phosphate galactosephosphotransferase, no gene assigned.

Genes: WP_066081014.1, WP_066080554.1, WP_066076443.1, WP_066079728.1, WP_066081207.1, WP_066077458.1, WP_066077003.1, WP_066080705.1, WP_066080611.1, WP_066079740.1, WP_066079284.1, WP_066080834.1, WP_066081231.1, WP_066076625.1, WP_066079165.1, WP_066077601.1, WP_066077451.1, WP_066078290.1, WP_066081254.1, WP_066080566.1, WP_066081226.1, WP_066080435.1, WP_066079861.1, WP_066076471.1, WP_066076686.1, WP_066077072.1, WP_066077076.1, WP_066077008.1, WP_066079907.1, WP_066080780.1, WP_066077802.1, WP_066080477.1